# Pentose phosphate pathway - Shewanella psychropiezotolerans
KEGG pathway spsh00030
Organism: Shewanella psychropiezotolerans (Prokaryotes > Bacteria > other Gammaproteobacteria > Shewanella)
Projected from a reference pathway through KEGG orthologs, so not all of it need apply to this organism.
Only part of this genome's gene assignments is listed here.
Class: Metabolism > Carbohydrate metabolism

## Pentose phosphate pathway (Pentose phosphate cycle) (module M00004, complete in this genome)
Step 1: beta-D-Glucose 6-phosphate => D-Glucono-1,5-lactone 6-phosphate. beta-D-Glucose 6-phosphate + NADP+ <=> D-Glucono-1,5-lactone 6-phosphate + NADPH + H+ (R02736, EC 1.1.1.363, 1.1.1.49). Catalysed by glucose-6-phosphate 1-dehydrogenase: zwf (FM037_15170). Alternatively: beta-D-Glucose 6-phosphate + NAD+ <=> D-Glucono-1,5-lactone 6-phosphate + NADH + H+ (R10907, EC 1.1.1.363). Catalysed by glucose-6-phosphate 1-dehydrogenase: zwf.
Step 2: D-Glucono-1,5-lactone 6-phosphate => 6-Phospho-D-gluconate. D-Glucono-1,5-lactone 6-phosphate + H2O <=> 6-Phospho-D-gluconate (R02035, EC 3.1.1.31). Catalysed by 6-phosphogluconolactonase: pgl (FM037_15175).
Step 3: 6-Phospho-D-gluconate => D-Ribulose 5-phosphate. 6-Phospho-D-gluconate + NADP+ <=> D-Ribulose 5-phosphate + CO2 + NADPH + H+ (R01528, EC 1.1.1.44). Catalysed by 6-phosphogluconate dehydrogenase: gndA (FM037_19920). Alternatively: 6-Phospho-D-gluconate + NAD+ <=> D-Ribulose 5-phosphate + CO2 + NADH + H+ (R10221, EC 1.1.1.343). Catalysed by 6-phosphogluconate dehydrogenase: gndA.
Step 4: D-Ribulose 5-phosphate <=> D-Xylulose 5-phosphate (R01529, EC 5.1.3.1). Catalysed by ribulose-phosphate 3-epimerase: FM037_01610.
Step 5: From the product of step 3: D-Ribulose 5-phosphate <=> D-Ribose 5-phosphate. D-Ribose 5-phosphate <=> D-Ribulose 5-phosphate (R01056, EC 5.3.1.6). Catalysed by ribose 5-phosphate isomerase A: rpiA (FM037_05455).
Step 6: D-Ribose 5-phosphate + D-Xylulose 5-phosphate <=> Sedoheptulose 7-phosphate + D-Glyceraldehyde 3-phosphate. Sedoheptulose 7-phosphate + D-Glyceraldehyde 3-phosphate <=> D-Ribose 5-phosphate + D-Xylulose 5-phosphate (R01641, EC 2.2.1.1). Catalysed by transketolase: tkt (FM037_05325).
Step 7: Sedoheptulose 7-phosphate + D-Glyceraldehyde 3-phosphate <=> D-Erythrose 4-phosphate + D-Fructose 6-phosphate (R08575, EC 2.2.1.2). Catalysed by transaldolase: tal (FM037_21455).
Step 8: D-Erythrose 4-phosphate + D-Xylulose 5-phosphate <=> D-Fructose 6-phosphate + D-Glyceraldehyde 3-phosphate. D-Fructose 6-phosphate + D-Glyceraldehyde 3-phosphate <=> D-Erythrose 4-phosphate + D-Xylulose 5-phosphate (R01067, EC 2.2.1.1). Catalysed by transketolase: tkt.
Step 9: D-Fructose 6-phosphate <=> alpha-D-Glucose 6-phosphate. alpha-D-Glucose 6-phosphate <=> D-Fructose 6-phosphate (R13199, EC 5.3.1.9). Catalysed by glucose-6-phosphate isomerase: FM037_21460.
Step 10: alpha-D-Glucose 6-phosphate <=> beta-D-Glucose 6-phosphate (R02739, EC 5.3.1.9). Catalysed by glucose-6-phosphate isomerase: FM037_21460.

## Entner-Doudoroff pathway, glucose-6P => glyceraldehyde-3P + pyruvate (module M00008, complete in this genome)
Step 1: beta-D-Glucose 6-phosphate => D-Glucono-1,5-lactone 6-phosphate. Reaction R02736 (zwf), as in step 1 of module M00004.
Step 2: D-Glucono-1,5-lactone 6-phosphate => 6-Phospho-D-gluconate. Reaction R02035 (pgl), as in step 2 of module M00004.
Step 3: 6-Phospho-D-gluconate => 2-Dehydro-3-deoxy-6-phospho-D-gluconate. 6-Phospho-D-gluconate <=> 2-Dehydro-3-deoxy-6-phospho-D-gluconate + H2O (R02036, EC 4.2.1.12). Catalysed by phosphogluconate dehydratase: FM037_15180.
Step 4: 2-Dehydro-3-deoxy-6-phospho-D-gluconate <=> D-Glyceraldehyde 3-phosphate + Pyruvate (R05605, EC 4.1.2.14). Catalysed by 2-dehydro-3-deoxyphosphogluconate aldolase / (4S)-4-hydroxy-2-oxoglutarate aldolase: FM037_15185.

## Further reactions
- D-Fructose 1,6-bisphosphate <=> D-Glyceraldehyde 3-phosphate. D-Fructose 1,6-bisphosphate <=> Glycerone phosphate + D-Glyceraldehyde 3-phosphate (R01068, EC 4.1.2.13). Catalysed by fructose-bisphosphate aldolase, class II: FM037_05340.
- D-Ribose 5-phosphate <=> 5-Phospho-alpha-D-ribose 1-diphosphate. ATP + D-Ribose 5-phosphate <=> AMP + 5-Phospho-alpha-D-ribose 1-diphosphate (R01049, EC 2.7.6.1). Catalysed by ribose-phosphate pyrophosphokinase: FM037_06385.
- D-Xylulose 5-phosphate => D-Glyceraldehyde 3-phosphate. D-Xylulose 5-phosphate + Orthophosphate <=> Acetyl phosphate + D-Glyceraldehyde 3-phosphate + H2O (R01621, EC 4.1.2.9). Catalysed by xylulose-5-phosphate/fructose-6-phosphate phosphoketolase: FM037_21445.
- D-Fructose 1,6-bisphosphate => D-Fructose 6-phosphate. D-Fructose 1,6-bisphosphate + H2O <=> D-Fructose 6-phosphate + Orthophosphate (R00762, EC 3.1.3.11). Catalysed by fructose-1,6-bisphosphatase I: FM037_23560.
- alpha-D-Glucose 6-phosphate <=> beta-D-Fructose 6-phosphate (R02740, EC 5.3.1.9). Catalysed by glucose-6-phosphate isomerase: FM037_21460.
- D-Gluconic acid => 6-Phospho-D-gluconate. ATP + D-Gluconic acid <=> ADP + 6-Phospho-D-gluconate (R01737, EC 2.7.1.12). Catalysed by gluconokinase: FM037_11765.
- D-Gluconic acid => 2-Keto-D-gluconic acid. D-Gluconic acid + FAD <=> 2-Keto-D-gluconic acid + FADH2 (R01741, EC 1.1.99.3). Catalysed by gluconate 2-dehydrogenase gamma chain: FM037_05895.
- D-Ribose <=> D-Ribose 5-phosphate. ATP + D-Ribose <=> ADP + D-Ribose 5-phosphate (R01051, EC 2.7.1.15). Catalysed by ribokinase: rbsK (FM037_04580).
- alpha-D-Ribose 1-phosphate <=> D-Ribose 5-phosphate (R01057, EC 5.4.2.2, 5.4.2.7). Catalysed by phosphoglucomutase: FM037_13110; phosphopentomutase: FM037_06905.
- 2-Deoxy-D-ribose 1-phosphate <=> 2-Deoxy-D-ribose 5-phosphate (R02749, EC 5.4.2.7). Catalysed by phosphopentomutase: FM037_06905.
- 2-Deoxy-D-ribose 5-phosphate <=> D-Glyceraldehyde 3-phosphate. 2-Deoxy-D-ribose 5-phosphate <=> D-Glyceraldehyde 3-phosphate + Acetaldehyde (R01066, EC 4.1.2.4). Catalysed by deoxyribose-phosphate aldolase: deoC (FM037_06895).
- Deoxyribose <=> 2-Deoxy-D-ribose 5-phosphate. 2-Deoxy-D-ribose 5-phosphate + ADP <=> Deoxyribose + ATP (R02750, EC 2.7.1.15). Catalysed by ribokinase: rbsK.

## Modules complete in this genome
- Pentose phosphate pathway (Pentose phosphate cycle) (M00004)
- PRPP biosynthesis, ribose-5P => PRPP (M00005)
- Pentose phosphate pathway, oxidative phase, glucose-6P => ribulose-5P (M00006)
- Pentose phosphate pathway, non-oxidative phase, fructose-6P => ribose-5P (M00007)
- Entner-Doudoroff pathway, glucose-6P => glyceraldehyde-3P + pyruvate (M00008)
